Organism: Silvanigrella paludirubra. Proteins placed by automatic annotation (unreviewed entries).

Sub-pathway: pyridoxine 5'-phosphate from D-erythrose 4-phosphate
Step 3 of 5: phosphoserine transaminase (EC 2.6.1.52). Genes: serC (GCL60_14350, A0A6N6VV99)
  4-(phosphooxy)-L-threonine + 2-oxoglutarate = (R)-3-hydroxy-2-oxo-4-phosphooxybutanoate + L-glutamate [RHEA:16573]
  O-phospho-L-serine + 2-oxoglutarate = 3-phosphooxypyruvate + L-glutamate [RHEA:14329]
Step 5 of 5: pyridoxine 5'-phosphate synthase (EC 2.6.99.2). Genes: pdxJ (GCL60_02825, A0A6N6VXV1)
  3-amino-2-oxopropyl phosphate + 1-deoxy-D-xylulose 5-phosphate = pyridoxine 5'-phosphate + phosphate + 2 H2O + H(+) [RHEA:15265]

Pathway: pyridoxine 5'-phosphate biosynthesis (cofactor biosynthesis) in Silvanigrella paludirubra.
